Central Metabolism in Sinorhizobium meliloti 1021
Subsystem of EMBL GEMs Sinorhizobium meliloti 1021, a genome-scale metabolic model of Sinorhizobium meliloti 1021. It holds 5 reactions and 11 genes.
The model file names no subsystems; reactions are grouped by the subsystem or pathway that their identifiers have in BiGG, VMH, KEGG or MetaCyc, so a group may be only a fragment of its pathway.

reaction | equation | compartment | EC | gene rule | PMID
G3PD: Glycerol-3-phosphate dehydrogenase (FAD) | FAD + Glycerol 3-phosphate → Dihydroxyacetone phosphate + FADH2 | cytosol | 1.1.99.5 | NP_386338.1 or NP_437021.1 | -
GHBDHy: Gamma-hydroxybutyrate dehydrogenase (NADPH) | H+ + NADPH + Succinic semialdehyde ⇌ Gamma-hydroxybutyrate + NADP+ | cytosol | 1.1.1.-, 1.1.1. | NP_386429.1 | -
INS2D: Inositol 2-dehydrogenase | Myo-Inositol + NAD+ → H+ + NADH + 2-Inosose | cytosol | 1.1.1.18 | NP_384229.1 or NP_384462.1 or NP_387301.2 or NP_437734.1 | -
PPDK: Pyruvate,phosphate dikinase. | ATP + Phosphate + Pyruvate → AMP + H+ + Phosphoenolpyruvate + Diphosphate | cytosol | 2.7.9.1 | NP_385038.1 | -
RBPC: Ribulose-bisphosphate carboxylase | CO2 + H2O + D-Ribulose 1,5-bisphosphate → 2 3-Phospho-D-glycerate + 2 H+ | cytosol | 4.1.1.39 | NP_436919.1 or (NP_436730.1 and NP_436731.1) | -

Genes: NP_386338.1, NP_437021.1, NP_386429.1, NP_384229.1, NP_384462.1, NP_387301.2, NP_437734.1, NP_385038.1, NP_436919.1, NP_436730.1, NP_436731.1